A KEGG organism pathway
Organism: Subtercola sp. PAMC28395 (Prokaryotes > Bacteria > Actinomycetota > Subtercola)
The steps and any description are KEGG's general ones. This genome's genes are matched to them by orthology.

## Reactions
* D-Glucose 1-phosphate => dTDP-glucose. dTTP + D-Glucose 1-phosphate <=> Diphosphate + dTDP-glucose (R02328, EC 2.7.7.24). Catalysed by glucose-1-phosphate thymidylyltransferase: rfbA (KPL76_05885).
* dTDP-glucose => dTDP-4-oxo-6-deoxy-D-glucose. dTDP-glucose <=> dTDP-4-oxo-6-deoxy-D-glucose + H2O (R06513, EC 4.2.1.46). Catalysed by dTDP-glucose 4,6-dehydratase: rfbB (KPL76_05890), KPL76_06670.

This pathway is Acarbose and validamycin biosynthesis - Subtercola sp. PAMC28395.
KEGG pathway subt00525
Class: Metabolism > Biosynthesis of other secondary metabolites
